Organism: Rhodopirellula baltica SH 1, genome GCF_000196115.1 (Planctomycetota); 6 of 9 orthologous groups of one pathway present.

- SecA, Preprotein translocase subunit SecA (COG0653): RB_RS00320 (WP_164921273.1, 679 aa), RB_RS03920 (WP_007328238.1, 729 aa), RB_RS24365 (WP_007338547.1, 1238 aa)
- SecE, Preprotein translocase subunit SecE (COG0690): RB_RS16150 (WP_007324991.1, 152 aa)
- SecY, Preprotein translocase subunit SecY (COG0201): RB_RS16070 (WP_007326816.1, 464 aa)
- Srp, Signal recognition particle GTPase Srp/Ffh (COG0541): RB_RS26685 (WP_007329358.1, 491 aa)
- FtsY, Signal recognition particle GTPase FtsY (COG0552): RB_RS08225 (WP_007331084.1, 337 aa)
- YidC, Membrane protein insertase Oxa1/YidC/SpoIIIJ (COG0706): RB_RS16865 (WP_164922134.1, 822 aa)
Not found in this genome: SecB (COG1952), SecG (COG1314), Oxa1 (COG1422)

Pathway or system: Sec pathway.
